Transport, Outer Membrane Porin in Altererythrobacter namhicola JCM 16345
Subsystem of EMBL GEMs Altererythrobacter namhicola JCM 16345, a genome-scale metabolic model of Altererythrobacter namhicola JCM 16345. It holds 53 reactions and 4 genes.
The model file names no subsystems; reactions are grouped by the subsystem or pathway that their identifiers have in BiGG, VMH, KEGG or MetaCyc, so a group may be only a fragment of its pathway.

1. Acetate transport via diffusion (extracellular to periplasm)
   Acetate [extracellular space] ⇌ Acetate [periplasm]
   Genes: WP_067785226.1 or WP_083989142.1

2. L-asparagine transport via diffusion (extracellular to periplasm)
   L-Asparagine [extracellular space] ⇌ L-Asparagine [periplasm]

3. Beta-alanine transport via diffusion (extracellular to periplasm)
   Beta-Alanine [extracellular space] ⇌ Beta-Alanine [periplasm]

4. Butyrate transport via diffusion (extracellular to periplasm)
   Butyrate (n-C4:0) [extracellular space] ⇌ Butyrate (n-C4:0) [periplasm]
   Genes: WP_067785226.1 or WP_083989142.1

5. Calcium (Ca+2) transport via diffusion (extracellular to periplasm), EC 3.6.3.8
   Calcium [extracellular space] ⇌ Calcium [periplasm]
   Genes: WP_067785226.1 or WP_083989142.1

6. Cadmium (Cd+2) transport via diffusion (extracellular to periplasm)
   Cadmium [extracellular space] ⇌ Cadmium [periplasm]
   Genes: WP_067785226.1 or WP_083989142.1

7. Choline transport via diffusion (extracellular to periplasm)
   Choline [extracellular space] ⇌ Choline [periplasm]

8. Chloride (Cl-1) transport via diffusion (extracellular to periplasm)
   Chloride [extracellular space] ⇌ Chloride [periplasm]
   Genes: WP_067785226.1 or WP_083989142.1

9. CO2 transport via diffusion (extracellular to periplasm)
   CO2 [extracellular space] ⇌ CO2 [periplasm]
   Genes: WP_067785226.1 or WP_083989142.1

10. Cobalt (Co+2) transport via diffusion (extracellular to periplasm)
   Co2+ [extracellular space] ⇌ Co2+ [periplasm]
   Genes: WP_067785226.1 or WP_083989142.1

11. Copper (Cu+2) transport via diffusion (extracellular to periplasm)
   Cu2+ [extracellular space] ⇌ Cu2+ [periplasm]
   Genes: WP_067785226.1 or WP_083989142.1

12. D-Alanine transport via diffusion (extracellular to periplasm)
   D-Alanine [extracellular space] ⇌ D-Alanine [periplasm]

13. Decanoate transport via diffusion (extracellular to periplasm)
   Decanoate (n-C10:0) [extracellular space] ⇌ Decanoate (n-C10:0) [periplasm]

14. Ethanol transport via diffusion (extracellular to periplasm)
   Ethanol [extracellular space] ⇌ Ethanol [periplasm]
   Genes: WP_067785226.1 or WP_083989142.1

15. Iron (II) transport via diffusion (extracellular to periplasm)
   Fe2+ [extracellular space] ⇌ Fe2+ [periplasm]
   Genes: WP_067785226.1 or WP_083989142.1

16. Iron (III) transport via diffusion (extracellular to periplasm)
   Fe3+ [extracellular space] ⇌ Fe3+ [periplasm]
   Genes: WP_067785226.1 or WP_083989142.1

17. Formate transport via diffusion (extracellular to periplasm)
   Formate [extracellular space] ⇌ Formate [periplasm]
   Genes: WP_067785226.1 or WP_083989142.1

18. D-fructose transport via diffusion (extracellular to periplasm)
   D-Fructose [extracellular space] ⇌ D-Fructose [periplasm]

19. D-galactose transport via diffusion (extracellular to periplasm)
   D-Galactose [extracellular space] ⇌ D-Galactose [periplasm]

20. D-galacturonate transport via diffusion (extracellular to periplasm)
   D-Galacturonate [extracellular space] ⇌ D-Galacturonate [periplasm]
   Genes: WP_067785226.1 or WP_083989142.1

21. D-gluconate transport via diffusion (extracellular to periplasm)
   D-Gluconate [extracellular space] ⇌ D-Gluconate [periplasm]

22. Glucose transport via diffusion (extracellular to periplasm)
   D-Glucose [extracellular space] ⇌ D-Glucose [periplasm]

23. D-glucuronat transport via diffusion (extracellular to periplasm)
   D-Glucuronate [extracellular space] ⇌ D-Glucuronate [periplasm]
   Genes: WP_067785226.1 or WP_083989142.1

24. Glycerol transport via diffusion (extracellular to periplasm)
   Glycerol [extracellular space] ⇌ Glycerol [periplasm]
   Genes: WP_067785226.1 or WP_083989142.1

25. H2O transport via diffusion (extracellular to periplasm)
   H2O [extracellular space] ⇌ H2O [periplasm]
   Genes: WP_067785226.1 or WP_067790114.1 or WP_083989142.1 or WP_083989558.1 (can also be spontaneous)

26. H2s transport via diffusion (extracellular to periplasm)
   Hydrogen sulfide [extracellular space] ⇌ Hydrogen sulfide [periplasm]

27. Hydrogen transport via diffusion (extracellular to periplasm)
   H2 [extracellular space] ⇌ H2 [periplasm]
   Genes: WP_067785226.1 or WP_083989142.1

28. Mercury (Hg+2) transport via diffusion (extracellular to periplasm)
   Hg2+ [extracellular space] ⇌ Hg2+ [periplasm]

29. Proton transport via diffusion (extracellular to periplasm)
   H+ [extracellular space] ⇌ H+ [periplasm]
   Genes: WP_067785226.1 or WP_083989142.1

30. Hypoxanthine transport via diffusion (extracellular to periplasm)
   Hypoxanthine [extracellular space] ⇌ Hypoxanthine [periplasm]
   Genes: WP_067785226.1 or WP_083989142.1

31. L-isoleucine transport via diffusion (extracellular to periplasm)
   L-Isoleucine [extracellular space] ⇌ L-Isoleucine [periplasm]
   Genes: WP_067785226.1 or WP_083989142.1

32. Potassium transport via diffusion (extracellular to periplasm)
   Potassium [extracellular space] ⇌ Potassium [periplasm]
   Genes: WP_067785226.1 or WP_083989142.1

33. Lactose transport via diffusion (extracellular to periplasm)
   Lactose [extracellular space] ⇌ Lactose [periplasm]

34. L-leucine transport via diffusion (extracellular to periplasm)
   L-Leucine [extracellular space] ⇌ L-Leucine [periplasm]
   Genes: WP_067785226.1 or WP_083989142.1

35. Methanol transport via diffusion (extracellular to periplasm)
   Methanol [extracellular space] ⇌ Methanol [periplasm]
   Genes: WP_067785226.1 or WP_083989142.1

36. Magnesium (Mg+2) transport via diffusion (extracellular to periplasm)
   Magnesium [extracellular space] ⇌ Magnesium [periplasm]
   Genes: WP_067785226.1 or WP_083989142.1

37. Manganese (Mn+2) transport via diffusion (extracellular to periplasm)
   Mn2+ [extracellular space] ⇌ Mn2+ [periplasm]
   Genes: WP_067785226.1 or WP_083989142.1

38. Molybdate transport via diffusion (extracellular to periplasm)
   Molybdate [extracellular space] ⇌ Molybdate [periplasm]
   Genes: WP_067785226.1 or WP_083989142.1

39. Sodium transport via diffusion (extracellular to periplasm)
   Sodium [extracellular space] ⇌ Sodium [periplasm]
   Genes: WP_067785226.1 or WP_083989142.1

40. Ammonia transport via diffusion (extracellular to periplasm)
   Ammonium [extracellular space] ⇌ Ammonium [periplasm]
   Genes: WP_067785226.1 or WP_083989142.1 (can also be spontaneous)

41. Nickel transport via diffusion (extracellular to periplasm)
   Nickel [extracellular space] ⇌ Nickel [periplasm]
   Genes: WP_067785226.1 or WP_083989142.1

42. Nitrite transport via diffusion (extracellular to periplasm)
   Nitrite [extracellular space] ⇌ Nitrite [periplasm]
   Genes: WP_067785226.1 or WP_083989142.1

43. Nitrate transport via diffusion (extracellular to periplasm)
   Nitrate [extracellular space] ⇌ Nitrate [periplasm]
   Genes: WP_067785226.1 or WP_083989142.1

44. Octanoate transport via diffusion (extracellular to periplasm)
   Octanoate (n-C8:0) [extracellular space] ⇌ Octanoate (n-C8:0) [periplasm]

45. Phosphate transport via diffusion (extracellular to periplasm)
   Phosphate [extracellular space] ⇌ Phosphate [periplasm]
   Genes: WP_067785226.1 or WP_083989142.1

46. Propionate transport via diffusion
   Propionate (n-C3:0) [extracellular space] ⇌ Propionate (n-C3:0) [periplasm]
   Genes: WP_067785226.1 or WP_083989142.1

47. L-Prolinylglycine transport via diffusion (extracellular to periplasm)
   L-Prolinylglycine [extracellular space] ⇌ L-Prolinylglycine [periplasm]

48. Pyruvate transport via diffusion (extracellular to periplasm)
   Pyruvate [extracellular space] ⇌ Pyruvate [periplasm]
   Genes: WP_067785226.1 or WP_083989142.1

49. Sulfite transport via diffusion (extracellular to periplasm)
   Sulfite [extracellular space] ⇌ Sulfite [periplasm]
   Genes: WP_067785226.1 or WP_083989142.1

50. Sulfate transport via diffusion (extracellular to periplasm)
   Sulfate [extracellular space] ⇌ Sulfate [periplasm]
   Genes: WP_067785226.1 or WP_083989142.1

51. Thiosulfate transport via diffusion (extracellular to periplasm)
   Thiosulfate [extracellular space] ⇌ Thiosulfate [periplasm]
   Genes: WP_067785226.1 or WP_083989142.1

52. L-valine transport via diffusion (extracellular to periplasm)
   L-Valine [extracellular space] ⇌ L-Valine [periplasm]
   Genes: WP_067785226.1 or WP_083989142.1

53. Zinc (Zn+2) transport via diffusion (extracellular to periplasm)
   Zinc [extracellular space] ⇌ Zinc [periplasm]
   Genes: WP_067785226.1 or WP_083989142.1

Genes: WP_067785226.1, WP_083989142.1, WP_067790114.1, WP_083989558.1